Bifidobacterium longum BG7
==========================

Carbohydrate-active enzymes of this genome, by CAZy family (locus or protein name [GenBank protein]).
Taxonomy ID: 216816
Lineage: cellular organisms; Bacteria; Bacillati; Actinomycetota; Actinomycetes; Bifidobacteriales; Bifidobacteriaceae; Bifidobacterium
Glycoside Hydrolases (GH) in 69 proteins; GlycosylTransferases (GT) in 25 proteins; Carbohydrate Esterases (CE) in 1 proteins; Carbohydrate-Binding Modules (CBM) in 13 proteins

GH2
  BBG7_0634 (fragment) [ALE35822.1]
  BBG7_1568 (fragment) [ALE36755.1]
  BBG7_0733 [ALE35921.1]
GH3
  BBG7_1536 [ALE36724.1]
  BBG7_1585 [ALE36772.1]
  BBG7_2015 [ALE37201.1]
  BBG7_1330 [ALE36518.1]
  BBG7_2020 [ALE37206.1]
  BBG7_1610 (Bglx2) [ALE36797.1]
  BBG7_0682 [ALE35870.1]
GH5
  BBG7_1331 [ALE36519.1]
  BBG7_1592 [ALE36779.1]
GH13
  BBG7_0104 (TreY) [ALE35293.1]
  BBG7_0111 [ALE35300.1]
  BBG7_0116 (fragment) [ALE35305.1]
  BBG7_1987 (DexB) [ALE37173.1]
  BBG7_1843 (fragment) [ALE37030.1]
  BBG7_2036 [ALE37221.1]
  BBG7_0117 (fragment) [ALE35306.1]
  BBG7_0813 [ALE36001.1]
  BBG7_0251 (GlgE) [ALE35440.1]
GH20
  BBG7_1461 [ALE36649.1]
GH25+CBM13+CBM13
  BBG7_1928 [ALE37114.1]
GH25+CBM50+CBM50
  BBG7_0305 (AcM) [ALE35494.1]
GH27
  BBG7_1943 (Gala3) [ALE37129.1]
GH30+CBM13
  BBG7_1961 [ALE37147.1]
GH31
  BBG7_1459 [ALE36647.1]
  BBG7_0120 [ALE35309.1]
GH32
  BBG7_1408 [ALE36596.1]
GH36
  BBG7_1993 [ALE37179.1]
GH38
  BBG7_1335 [ALE36523.1]
  BBG7_1336 [ALE36524.1]
GH42
  BBG7_0735 (fragment) [ALE35923.1]
  BBG7_0534 (BgaL) [ALE35722.1]
  BBG7_0416 [ALE35605.1]
GH43
  BBG7_1971 [ALE37157.1]
  BBG7_1970 [ALE37156.1]
  BBG7_0133 [ALE35322.1]
  BBG7_1665 (Xynb5) [ALE36852.1]
  BBG7_0216 [ALE35405.1]
  BBG7_1960 [ALE37146.1]
GH43+CBM22+CBM91
  BBG7_1841 [ALE37028.1]
GH43+CBM91
  BBG7_1666 [ALE36853.1]
GH43+GH43
  BBG7_1969 [ALE37155.1]
GH51
  BBG7_0099 (AbfA) [ALE35288.1]
  BBG7_0568 [ALE35756.1]
  BBG7_0536 [ALE35724.1]
  BBG7_1761 [ALE36948.1]
GH53
  BBG7_0421 (fragment) [ALE35610.1]
GH77
  BBG7_1808 (Malq2) [ALE36995.1]
  BBG7_0115 (MalQ) [ALE35304.1]
GH78
  BBG7_1597 [ALE36784.1]
GH85
  BBG7_1329 [ALE36517.1]
GH101+CBM32
  BBG7_0178 [ALE35367.1]
GH112
  BBG7_1734 [ALE36921.1]
GH120
  BBG7_1663 [ALE36850.1]
GH121
  BBG7_0215 [ALE35404.1]
GH125
  BBG7_1326 [ALE36514.1]
GH127
  BBG7_0213 [ALE35402.1]
  BBG7_1946 [ALE37132.1]
GH129
  BBG7_0898 [ALE36086.1]
GH172
  BBG7_0552 [ALE35740.1]
GH184
  BBG7_0829 [ALE36017.1]
GHnc
  BBG7_0466 [ALE35654.1]
  BBG7_1194 [ALE36382.1]
GT2
  BBG7_0076 (fragment) [ALE35265.1]
  BBG7_1908 (RfbF) [ALE37095.1]
  BBG7_1475 [ALE36663.1]
  BBG7_1700 [ALE36887.1]
  BBG7_0197 [ALE35386.1]
  BBG7_1927 (fragment) [ALE37113.1]
  BBG7_2007 (Wcaa2) [ALE37193.1]
  BBG7_1930 [ALE37116.1]
  BBG7_1698 [ALE36885.1]
  BBG7_1909 [ALE37096.1]
  BBG7_1914 (fragment) [ALE37101.1]
  BBG7_0444 [ALE35633.1]
GT4
  BBG7_0441 [ALE35630.1]
  BBG7_1910 [ALE37097.1]
  BBG7_0900 (GlyS) [ALE36088.1]
  BBG7_0605 [ALE35793.1]
  BBG7_0442 (CotS) [ALE35631.1]
GT28
  BBG7_1344 (MurG) [ALE36532.1]
GT35
  BBG7_0045 (GlgP) [ALE35234.1]
GT51
  BBG7_0478 [ALE35666.1]
  BBG7_0157 [ALE35346.1]
GT119
  BBG7_1345 [ALE36533.1]
  BBG7_0058 [ALE35247.1]
GT122
  BBG7_0448 [ALE35637.1]
GTnc
  BBG7_0704 [ALE35892.1]
CE9
  BBG7_1320 (NagA) [ALE36508.1]
CBM22+GH43+CBM6
  BBG7_1842 (fragment) [ALE37029.1]
CBM48+GH13
  BBG7_1805 [ALE36992.1]
  BBG7_0728 (GlgX) [ALE35916.1]
  BBG7_0711 (GlgB) [ALE35899.1]
CBM50
  BBG7_1357 (LytM) [ALE36545.1]